Fe(II) oxidation in Pleurocladia lacustris
Subsystem of phaeogem Pleurocladia lacustris, a genome-scale metabolic model of Pleurocladia lacustris. It holds 3 reactions and 42 genes.

1. cytochrome-c oxidase
   8 H+ [cytosol] + dioxygen [cytosol] + 4 a reduced c-type cytochrome [extracellular] => 4 H+ [extracellular] + 2 H2O [cytosol] + 4 an oxidized c-type cytochrome [extracellular]
   Genes: (P_lacustris_contig57_12163_1) or (P_lacustris_contig856_15062_1) or (P_lacustris_contig1571_3750_1) or (P_lacustris_contig1256_1850_1) or (P_lacustris_contig1256_1849_1) or (P_lacustris_contig854_15051_1) or (P_lacustris_contig1159_1218_1)

2. NADH dehydrogenase (ubiquinone-8 )
   NADH [cytosol] + a ubiquinone [cytosol] + 5 H+ [cytosol] <=> 4 H+ [extracellular] + NAD+ [cytosol] + a ubiquinol [cytosol]
   Genes: (P_lacustris_contig1256_1852_1) or (P_lacustris_contig703_13660_1) or (P_lacustris_contig98_16121_1) or (P_lacustris_contig587_12358_1) or (P_lacustris_contig112_973_1) or (P_lacustris_contig921_15654_1) or (P_lacustris_contig509_11441_1) or (P_lacustris_contig143_3002_1) or (P_lacustris_contig1224_1676_1) or (P_lacustris_contig1092_762_1) or (P_lacustris_contig541_11841_1) or (P_lacustris_contig25_7498_1) or (P_lacustris_contig180_4881_1) or (P_lacustris_contig1358_2530_1) or (P_lacustris_contig292_8418_1) or (P_lacustris_contig88_15273_1) or (P_lacustris_contig211_6188_1) or (P_lacustris_contig173_4568_1) or (P_lacustris_contig858_15075_1) or (P_lacustris_contig66_13196_1) or (P_lacustris_contig1305_2206_1) or (P_lacustris_contig769_14279_1) or (P_lacustris_contig1057_529_1 and P_lacustris_contig1256_1848_1) or (P_lacustris_contig423_10320_1) or (P_lacustris_contig405_10077_1) or (P_lacustris_contig1_24_1)

3. RXN-15829
   2 an oxidized CycA1 cytochrome [extracellular] + a ubiquinol [cytosol] <=> 2 a reduced CycA1 cytochrome [extracellular] + a ubiquinone [cytosol] + 2 H+ [cytosol]
   Genes: (P_lacustris_contig190_5271_1) or (P_lacustris_contig1599_3854_1) or (P_lacustris_contig731_13944_1) or (P_lacustris_contig41_10130_1) or (P_lacustris_contig1599_3854_1 and P_lacustris_contig1599_3855_1) or (P_lacustris_contig1417_2906_1) or (P_lacustris_contig1256_1851_1) or (P_lacustris_contig629_12837_1)

Genes: P_lacustris_contig57_12163_1, P_lacustris_contig856_15062_1, P_lacustris_contig1571_3750_1, P_lacustris_contig1256_1850_1, P_lacustris_contig1256_1849_1, P_lacustris_contig854_15051_1, P_lacustris_contig1159_1218_1, P_lacustris_contig1256_1852_1, P_lacustris_contig703_13660_1, P_lacustris_contig98_16121_1, P_lacustris_contig587_12358_1, P_lacustris_contig112_973_1, P_lacustris_contig921_15654_1, P_lacustris_contig509_11441_1, P_lacustris_contig143_3002_1, P_lacustris_contig1224_1676_1, P_lacustris_contig1092_762_1, P_lacustris_contig541_11841_1, P_lacustris_contig25_7498_1, P_lacustris_contig180_4881_1, P_lacustris_contig1358_2530_1, P_lacustris_contig292_8418_1, P_lacustris_contig88_15273_1, P_lacustris_contig211_6188_1, P_lacustris_contig173_4568_1, P_lacustris_contig858_15075_1, P_lacustris_contig66_13196_1, P_lacustris_contig1305_2206_1, P_lacustris_contig769_14279_1, P_lacustris_contig1057_529_1, P_lacustris_contig1256_1848_1, P_lacustris_contig423_10320_1, P_lacustris_contig405_10077_1, P_lacustris_contig1_24_1, P_lacustris_contig190_5271_1, P_lacustris_contig1599_3854_1, P_lacustris_contig731_13944_1, P_lacustris_contig41_10130_1, P_lacustris_contig1599_3855_1, P_lacustris_contig1417_2906_1, P_lacustris_contig1256_1851_1, P_lacustris_contig629_12837_1